One subsystem of AGORA2 Bacillus endophyticus 2102, a genome-scale metabolic model of Bacillus endophyticus 2102, version 2.01: 27 reactions and 43 genes.

- L-aspartate + ATP → 4-Phospho-L-aspartate + ADP in the cytosol. aspartate kinase, irreversible, encoded by 1196029.3.1388.peg or 1196029.3.1747.peg or 1196029.3.771.peg.
- L-Aspartate 4-semialdehyde + NADP+ + phosphate ⇌ 4-Phospho-L-aspartate + H+ + NADPH in the cytosol. aspartate-semialdehyde dehydrogenase (EC 1.2.1.11), encoded by 1196029.3.1387_2.peg. MetaNetX MNXR832.
- Choline + NAD+ → betaine aldehyde + H+ + NADH in the cytosol. choline dehydrogenase (EC 1.1.1.-, 1.1.1.1), encoded by g.25385.CDS.3294 or g.25385.CDS.3659 or g.25385.CDS.3973 or g.25385.CDS.3604 or g.25385.CDS.595 or g.25385.CDS.3528 or g.25385.CDS.4234. Rhea 33054; KEGG R08557; MetaNetX MNXR96697.
- betaine aldehyde + H2O + NAD+ → glycine betaine + 2 H+ + NADH in the cytosol. betaine-aldehyde dehydrogenase (EC 1.2.1.8), encoded by g.25385.CDS.4024. Rhea 15308; KEGG R02565; MetaNetX MNXR96237.
- betaine aldehyde + H2O + NADP+ → glycine betaine + 2 H+ + NADPH in the cytosol. betaine-aldehyde dehydrogenase (EC 1.2.1.8), encoded by g.25385.CDS.4024. Rhea 30070; KEGG R02566; MetaNetX MNXR96238.
- O2 + D-proline → 1-pyrroline-2-carboxylate + Hydrogen peroxide + H+ in the cytosol. pro-D[c]:oxygen oxidoreductase (deaminating) (EC 1.4.3.3), encoded by g.25385.CDS.3273 or g.25385.CDS.2774. MetaNetX MNXR68756.
- L-homoserine + NAD+ ⇌ L-Aspartate 4-semialdehyde + H+ + NADH in the cytosol. homoserine dehydrogenase (NADH) (EC 1.1.1.3), encoded by 1196029.3.4570.peg. MetaNetX MNXR3044.
- L-homoserine + NADP+ ⇌ L-Aspartate 4-semialdehyde + H+ + NADPH in the cytosol. homoserine dehydrogenase (NADPH) (EC 1.1.1.3), encoded by 1196029.3.4570.peg. MetaNetX MNXR3045.
- ATP + L-homoserine → ADP + H+ + O-phosphonato-L-homoserine(2-) in the cytosol. homoserine kinase (EC 2.7.1.39), encoded by 1196029.3.4572_6.peg. Rhea 13988; KEGG R01771; MetaNetX MNXR100737.
- H2O + O-phosphonato-L-homoserine(2-) → phosphate + L-threonine in the cytosol. Threonine Synthase (EC 4.2.3.1), encoded by 1196029.3.3156.peg or 1196029.3.4571.peg. KEGG R01466; MetaNetX MNXR104846.
- NAD+ + L-threonine → L-2-amino-3-oxobutanoic acid + H+ + NADH in the cytosol. L-threonine dehydrogenase (EC 1.1.1.103), encoded by 1196029.3.3731.peg. MetaNetX MNXR69968.
- L-threonine → 2-Oxobutanoate + Ammonium in the cytosol. L-Threonine Deaminase (EC 4.3.1.19), encoded by 1196029.3.2704_3.peg. KEGG R00996; MetaNetX MNXR104714.
- 3-Phospho-D-glycerate + NAD+ ⇌ 3-phosphonatooxypyruvate(3-) + H+ + NADH in the cytosol. 3-Phospho-D-glycerateNAD+ 2-oxidoreductase (EC 1.1.1.95), encoded by 1196029.3.386.peg or 1196029.3.3969.peg or 1196029.3.4010.peg or 1196029.3.4154.peg or 1196029.3.4871.peg or 1196029.3.5048.peg. MetaNetX MNXR4184.
- 3-phosphonatooxypyruvate(3-) + L-glutamate → 2-Oxoglutarate + O-Phospho-L-serine in the cytosol. Phosphoserine Transaminase (EC 2.6.1.52), encoded by 1196029.3.3419_2.peg. Rhea 14332; KEGG R04173; MetaNetX MNXR103225.
- H2O + O-Phospho-L-serine → phosphate + L-serine in the cytosol. Phosphoserine Phosphatase (L-Serine) (EC 3.1.3.3), encoded by 1196029.3.4764_9.peg. Rhea 21211; KEGG R00582; MetaNetX MNXR103260.
- Hydrogen sulfide + L-serine → L-cysteine + H2O in the cytosol. L-Serine hydro-lyase (adding homocysteine), encoded by g.25385.CDS.1372. MetaNetX MNXR35532.
- L-serine + 5,6,7,8-Tetrahydrofolate → Glycine + H2O + 5,10-Methylenetetrahydrofolate in the cytosol. glycine hydroxymethyltransferase, encoded by 1196029.3.4328.peg.
- Glycine + H+ + Lipoylprotein → S-Aminomethyldihydrolipoylprotein + CO2 in the cytosol. glycine-cleavage complex (EC 1.4.4.2), encoded by g.25385.CDS.1887 or g.25385.CDS.1908. MetaNetX MNXR55549.
- S-Aminomethyldihydrolipoylprotein + 5,6,7,8-Tetrahydrofolate → Dihydrolipolprotein + 5,10-Methylenetetrahydrofolate + Ammonium in the cytosol. glycine cleavage complex (EC 2.1.2.10), encoded by (g.25385.CDS.4473 and g.25385.CDS.1325) or g.25385.CDS.4890. MetaNetX MNXR82977.
- Dihydrolipolprotein + NAD+ → H+ + Lipoylprotein + NADH in the cytosol. glycine-cleavage complex (EC 1.8.1.4), encoded by (g.25385.CDS.4473 and unknown gene) or (g.25385.CDS.1887 and g.25385.CDS.4473 and g.25385.CDS.1908). MetaNetX MNXR2572.
- Acetyl-CoA + Glycine → L-2-amino-3-oxobutanoic acid + CoA in the cytosol. glycine C-acetyltransferase irreversible, encoded by 1196029.3.3730_4.peg.
- Pyruvate + L-serine ⇌ L-alanine + 3-hydroxypyruvate in the cytosol. serine-pyruvate aminotransferase (EC 2.6.1.51), encoded by g.25385.CDS.322 and g.25385.CDS.322. KEGG R00585; MetaNetX MNXR104504.
- H+ + 3-hydroxypyruvate + NADH ⇌ D-glycerate + NAD+ in the cytosol. glycerate dehydrogenase (EC 1.1.1.29), encoded by g.25385.CDS.5115 or g.25385.CDS.5115 or g.25385.CDS.5115. MetaNetX MNXR2769.
- H+ + 3-hydroxypyruvate + NADPH ⇌ D-glycerate + NADP+ in the cytosol. Glycerate dehydrogenase (NADP) (EC 1.1.1.79, 1.1.1.81), encoded by g.25385.CDS.5115 or g.25385.CDS.5115. MetaNetX MNXR3016.
- H2O + D-O-Phosphoserine → phosphate + D-serine in the cytosol. phosphoserine phosphatase (d_Serine) (EC 3.1.3.3), encoded by g.25385.CDS.4212. MetaNetX MNXR4485.
- D-serine → Ammonium + Pyruvate in the cytosol. d_Serine deaminase (EC 4.3.1.18), encoded by g.25385.CDS.4631. MetaNetX MNXR84189.
- H2O + O2 + Sarcosine → formaldehyde + Glycine + Hydrogen peroxide in the cytosol. sarcosine oxidase (EC 1.5.3.1), encoded by (g.25385.CDS.3944 or g.25385.CDS.2552 or g.25385.CDS.3808) and unknown gene. MetaNetX MNXR4772.

Subsystem: Glycine, serine, alanine, and threonine metabolism